CDP-diacylglycerol biosynthesis in Gossypium klotzschianum

Class: Phospholipid metabolism. Proteins placed by automatic annotation (unreviewed entries).

Sub-pathway: CDP-diacylglycerol from sn-glycerol 3-phosphate
Step 1 of 3: glycerol-3-phosphate 1-O-acyltransferase (EC 2.3.1.15). Genes: Goklo_019421 (A0A7J8UNY2)
  sn-glycerol 3-phosphate + an acyl-CoA = a 1-acyl-sn-glycero-3-phosphate + CoA [RHEA:15325]
Step 2 of 3: 1-acylglycerol-3-phosphate O-acyltransferase (EC 2.3.1.51). Genes: Goklo_027226 (A0A7J8TXM8), Goklo_018200 (A0A7J8UJY9), Goklo_005501 (A0A7J8VF52)
  a 1-acyl-sn-glycero-3-phosphate + an acyl-CoA = a 1,2-diacyl-sn-glycero-3-phosphate + CoA [RHEA:19709]
Step 3 of 3: phosphatidate cytidylyltransferase (EC 2.7.7.41). Genes: Goklo_023111 (A0A7J8TPX4), Goklo_013222 (A0A7J8U3L7), Goklo_011136 (A0A7J8V955)
  a 1,2-diacyl-sn-glycero-3-phosphate + CTP + H(+) = a CDP-1,2-diacyl-sn-glycerol + diphosphate [RHEA:16229]

Not placed at a step:
Other members. Genes: Goklo_019587 (A0A7J8UPM4), Goklo_011136 (A0A7J8V832), Goklo_007216 (A0A7J8VKM9), Goklo_003424 (A0A7J8VL17)
